Vibrio cholerae infection - Vibrio cholerae O1 O395
KEGG pathway vco05110
Organism: Vibrio cholerae O1 O395 (Prokaryotes > Bacteria > other Gammaproteobacteria > Vibrio)
Derived from the reference map by orthology, which does not show that the pathway is active here.
Class: Human Diseases > Infectious disease: bacterial

Interactions and regulation (reference wiring, genes placed by orthology):
* Key: -> activation, -| inhibition, => induced expression, =| repressed expression, --- binding, -+- dissociation, ..> indirect effect, -/- lost interaction, ... state change.
* hlyA/VC0395_1009 [hlyA] -> Cl- (phosphorylation)

Genes:
* hlyA (VC0395_1008): haemolysin [K10948]
* VC0395_1009: hemolysin [K10948]
* ctxA (VC0395_0512): cholera enterotoxin, A subunit [K10928; EC 2.4.2.36]
* ctxA (VC0395_A1060): cholera enterotoxin, A subunit [K10928; EC 2.4.2.36]
* nanH (VC0395_A1381): neuraminidase [K23550; EC 3.2.1.18]
* ace (VC0395_0510): accessory cholera enterotoxin [K10952]
* ace (VC0395_A1062): accessory cholera enterotoxin [K10952]
* VC0395_A1059: RTX protein [K10953]
* zot (VC0395_0511): zona occludens toxin [K10954]
* zot (VC0395_A1061): zona occludens toxin [K10954]
* tcpA (VC0395_A0353): toxin co-regulated pilin [K10930]
* tcpB (VC0395_A0354): toxin co-regulated pilus biosynthesis protein B [K10931]
* tcpC (VC0395_A0356): toxin co-regulated pilus biosynthesis outer membrane protein C [K10932]
* tcpD (VC0395_A0358): toxin co-regulated pilus biosynthesis protein D [K10933]
* tcpE (VC0395_A0361): toxin co-regulated pilus biosynthesis protein E [K10934]
* tcpF (VC0395_A0362): toxin co-regulated pilus biosynthesis protein F [K10935]
* VC0395_0423: putative chitinase [K21712]
* hap (VC0395_0371): hemagglutinin/protease [K08604; EC 3.4.24.25]

Modules complete in this genome:
* Vibrio cholerae pathogenicity signature, toxin coregulated pilus (M00852)
